Target: Slc35b3
Organism: Mus musculus (translated from human by orthology)
Evidence: text mining, prediction, high-throughput screens or automatic expansion of pathway diagrams; not curated as such by hand
Identifier: Q922Q5
Protein name: Adenosine 3'-phospho 5'-phosphosulfate transporter 2

Text-mined or predicted regulation:
- Transcription factors without a cited paper, each regulates transcription of Slc35b3: Cebpa, Ctcf, E2f1, E2f4, Egr1, Ets1, Fos, Foxa1, Gata3, Hnf4a, Prdm14, Sox2, Stat1, Tfap2c [PAZAR, DoRothEA confidence D]; Elf1 [ENCODE-proximal]